Pathway: Tryptophan metabolism - Kozakia baliensis
KEGG pathway kba00380
Organism: Kozakia baliensis (Prokaryotes > Bacteria > Alphaproteobacteria > Kozakia)
Genes are placed on KEGG's reference pathway by orthology. The organism may not use every step.
Only part of this genome's gene assignments is listed here.
Class: Metabolism > Amino acid metabolism

Reactions:
- 5-Hydroxy-L-tryptophan => Serotonin. 5-Hydroxy-L-tryptophan <=> Serotonin + CO2 (R02701, EC 4.1.1.28). Catalysed by aromatic-L-amino-acid/L-tryptophan decarboxylase: A0U89_07720.
- L-Tryptophan => Tryptamine. L-Tryptophan <=> Tryptamine + CO2 (R00685, EC 4.1.1.105, 4.1.1.28). Catalysed by aromatic-L-amino-acid/L-tryptophan decarboxylase: A0U89_07720.
- 3-Hydroxyanthranilate => Cinnavalininate. 2 3-Hydroxyanthranilate + 4 Oxygen <=> Cinnavalininate + 2 Superoxide + 2 Hydrogen peroxide + 2 H+ (R02670, EC 1.11.1.6). Catalysed by catalase: A0U89_02635.
- 2-Oxoadipate => Glutaryl-CoA. 2-Oxoadipate + CoA + NAD+ <=> Glutaryl-CoA + CO2 + NADH + H+ (R01933, EC 1.2.1.-). Catalysed by dihydrolipoyl dehydrogenase: A0U89_00210, A0U89_04750, A0U89_06675; 2-oxoglutarate dehydrogenase E2 component (dihydrolipoamide succinyltransferase): A0U89_00215, A0U89_04745.
- 5-Hydroxykynurenine => 5-Hydroxykynurenamine. 5-Hydroxykynurenamine + CO2 <=> 5-Hydroxykynurenine (R04909, EC 4.1.1.28). Catalysed by aromatic-L-amino-acid/L-tryptophan decarboxylase: A0U89_07720.
